Alpha-ribazole biosynthesis in Pseudomonas knackmussii B13

Class: Nucleoside biosynthesis. Proteins placed by automatic annotation (unreviewed entries).

Sub-pathway: alpha-ribazole from 5,6-dimethylbenzimidazole
Step 1 of 2: nicotinate-nucleotide--dimethylbenzimidazole phosphoribosyltransferase (EC 2.4.2.21). Genes: cobT (PKB_1574, A0A024HCZ5)
  5,6-dimethylbenzimidazole + nicotinate beta-D-ribonucleotide = alpha-ribazole 5'-phosphate + nicotinate + H(+) [RHEA:11196]
